EMBL GEMs Streptomyces zinciresistens K42: Propanoate metabolism
Organism: Streptomyces zinciresistens K42
3 reactions and 8 genes.
The model file names no subsystems; reactions are grouped by the subsystem or pathway that their identifiers have in BiGG, VMH, KEGG or MetaCyc, so a group may be only a fragment of its pathway.

- ATP + CoA + Propionate (n-C3:0) -> AMP + Propanoyl-CoA + Diphosphate in the cytosol. Acetyl-CoA synthase (propionate) (EC 6.2.1.17), encoded by WP_007492007.1 or WP_007497071.1.
- ATP + Bicarbonate + Propanoyl-CoA -> ADP + H+ + (S)-Methylmalonyl-CoA + Phosphate in the cytosol. Propionyl-CoA carboxylase (EC 6.4.1.3), encoded by (WP_007494175.1 and WP_007494177.1) or (WP_007494175.1 and WP_007498121.1) or (WP_007494177.1 and WP_007498990.1).
- CoA + NAD+ + (S)-Methylmalonate semialdehyde -> CO2 + NADH + Propanoyl-CoA in the cytosol. (S)-Methylmalonate semialdehyde:NAD+ oxidoreductase (CoA-propanoylating) (EC 1.2.1.27), encoded by WP_007493898.1 or WP_007499217.1.